Fatty acid biosynthesis - Defluviitoga tunisiensis
KEGG pathway dtn00061
Organism: Defluviitoga tunisiensis (Prokaryotes > Bacteria > Thermotogota > Defluviitoga)
Genes are placed on KEGG's reference pathway by orthology. The organism may not use every step.
Class: Metabolism > Lipid metabolism

Fatty acid biosynthesis, elongation (module M00083, complete in this genome)
Step 1: Acetyl-[acyl-carrier protein] + Malonyl-[acyl-carrier protein] => Acetoacetyl-[acp]. Acetyl-[acyl-carrier protein] + Malonyl-[acyl-carrier protein] <=> Acetoacetyl-[acp] + CO2 + Acyl-carrier protein (R04355, EC 2.3.1.179). Catalysed by 3-oxoacyl-[acyl-carrier-protein] synthase II: fabF (DTL3_0523).
Step 2: Acetoacetyl-[acp] <=> (3R)-3-Hydroxybutanoyl-[acyl-carrier protein]. (3R)-3-Hydroxybutanoyl-[acyl-carrier protein] + NADP+ <=> Acetoacetyl-[acp] + NADPH + H+ (R04533, EC 1.1.1.100). Catalysed by 3-oxoacyl-[acyl-carrier protein] reductase: fabG (DTL3_0528).
Step 3: (3R)-3-Hydroxybutanoyl-[acyl-carrier protein] <=> But-2-enoyl-[acyl-carrier protein]. (3R)-3-Hydroxybutanoyl-[acyl-carrier protein] <=> But-2-enoyl-[acyl-carrier protein] + H2O (R04428, EC 4.2.1.59). Catalysed by 3-hydroxyacyl-[acyl-carrier-protein] dehydratase: fabZ (DTL3_0525).
Step 4: But-2-enoyl-[acyl-carrier protein] <=> Butyryl-[acp]. Butyryl-[acp] + NAD+ <=> But-2-enoyl-[acyl-carrier protein] + NADH + H+ (R04429, EC 1.3.1.9). Catalysed by enoyl-[acyl-carrier protein] reductase II: DTL3_0526.
Step 5: Butyryl-[acp] + Malonyl-[acyl-carrier protein] => 3-Oxohexanoyl-[acp]. Butyryl-[acp] + Malonyl-[acyl-carrier protein] <=> 3-Oxohexanoyl-[acp] + CO2 + Acyl-carrier protein (R04952, EC 2.3.1.179). Catalysed by 3-oxoacyl-[acyl-carrier-protein] synthase II: fabF.
Step 6: 3-Oxohexanoyl-[acp] <=> (3R)-3-Hydroxyhexanoyl-[acyl-carrier protein]. (3R)-3-Hydroxyhexanoyl-[acyl-carrier protein] + NADP+ <=> 3-Oxohexanoyl-[acp] + NADPH + H+ (R04953, EC 1.1.1.100). Catalysed by 3-oxoacyl-[acyl-carrier protein] reductase: fabG.
Step 7: (3R)-3-Hydroxyhexanoyl-[acyl-carrier protein] <=> trans-Hex-2-enoyl-[acp]. (3R)-3-Hydroxyhexanoyl-[acyl-carrier protein] <=> trans-Hex-2-enoyl-[acp] + H2O (R04954, EC 4.2.1.59). Catalysed by 3-hydroxyacyl-[acyl-carrier-protein] dehydratase: fabZ.
Step 8: trans-Hex-2-enoyl-[acp] <=> Hexanoyl-[acp]. Hexanoyl-[acp] + NAD+ <=> trans-Hex-2-enoyl-[acp] + NADH + H+ (R04955, EC 1.3.1.9). Catalysed by enoyl-[acyl-carrier protein] reductase II: DTL3_0526.
Step 9: Hexanoyl-[acp] + Malonyl-[acyl-carrier protein] => 3-Oxooctanoyl-[acp]. Hexanoyl-[acp] + Malonyl-[acyl-carrier protein] <=> 3-Oxooctanoyl-[acp] + CO2 + Acyl-carrier protein (R04957, EC 2.3.1.179). Catalysed by 3-oxoacyl-[acyl-carrier-protein] synthase II: fabF.
Step 10: 3-Oxooctanoyl-[acp] <=> (3R)-3-Hydroxyoctanoyl-[acyl-carrier protein]. (3R)-3-Hydroxyoctanoyl-[acyl-carrier protein] + NADP+ <=> 3-Oxooctanoyl-[acp] + NADPH + H+ (R04536, EC 1.1.1.100). Catalysed by 3-oxoacyl-[acyl-carrier protein] reductase: fabG.
Step 11: (3R)-3-Hydroxyoctanoyl-[acyl-carrier protein] <=> trans-Oct-2-enoyl-[acp]. (3R)-3-Hydroxyoctanoyl-[acyl-carrier protein] <=> trans-Oct-2-enoyl-[acp] + H2O (R04537, EC 4.2.1.59). Catalysed by 3-hydroxyacyl-[acyl-carrier-protein] dehydratase: fabZ.
Step 12: trans-Oct-2-enoyl-[acp] <=> Octanoyl-[acp]. Octanoyl-[acp] + NAD+ <=> trans-Oct-2-enoyl-[acp] + NADH + H+ (R04958, EC 1.3.1.9). Catalysed by enoyl-[acyl-carrier protein] reductase II: DTL3_0526.
Step 13: Octanoyl-[acp] + Malonyl-[acyl-carrier protein] => 3-Oxodecanoyl-[acp]. Octanoyl-[acp] + Malonyl-[acyl-carrier protein] <=> 3-Oxodecanoyl-[acp] + CO2 + Acyl-carrier protein (R04960, EC 2.3.1.179). Catalysed by 3-oxoacyl-[acyl-carrier-protein] synthase II: fabF.
Step 14: 3-Oxodecanoyl-[acp] <=> (3R)-3-Hydroxydecanoyl-[acyl-carrier protein]. (3R)-3-Hydroxydecanoyl-[acyl-carrier protein] + NADP+ <=> 3-Oxodecanoyl-[acp] + NADPH (R04534, EC 1.1.1.100). Catalysed by 3-oxoacyl-[acyl-carrier protein] reductase: fabG.
Step 15: (3R)-3-Hydroxydecanoyl-[acyl-carrier protein] <=> trans-Dec-2-enoyl-[acp]. (3R)-3-Hydroxydecanoyl-[acyl-carrier protein] <=> trans-Dec-2-enoyl-[acp] + H2O (R04535, EC 4.2.1.59). Catalysed by 3-hydroxyacyl-[acyl-carrier-protein] dehydratase: fabZ.
Step 16: trans-Dec-2-enoyl-[acp] <=> Decanoyl-[acp]. Decanoyl-[acp] + NAD+ <=> trans-Dec-2-enoyl-[acp] + NADH + H+ (R04961, EC 1.3.1.9). Catalysed by enoyl-[acyl-carrier protein] reductase II: DTL3_0526.
Step 17: Decanoyl-[acp] + Malonyl-[acyl-carrier protein] => 3-Oxododecanoyl-[acp]. Decanoyl-[acp] + Malonyl-[acyl-carrier protein] <=> 3-Oxododecanoyl-[acp] + CO2 + Acyl-carrier protein (R04963, EC 2.3.1.179). Catalysed by 3-oxoacyl-[acyl-carrier-protein] synthase II: fabF.
Step 18: 3-Oxododecanoyl-[acp] <=> (3R)-3-Hydroxydodecanoyl-[acyl-carrier protein]. (3R)-3-Hydroxydodecanoyl-[acyl-carrier protein] + NADP+ <=> 3-Oxododecanoyl-[acp] + NADPH + H+ (R04964, EC 1.1.1.100). Catalysed by 3-oxoacyl-[acyl-carrier protein] reductase: fabG.
Step 19: (3R)-3-Hydroxydodecanoyl-[acyl-carrier protein] <=> trans-Dodec-2-enoyl-[acp]. (3R)-3-Hydroxydodecanoyl-[acyl-carrier protein] <=> trans-Dodec-2-enoyl-[acp] + H2O (R04965, EC 4.2.1.59). Catalysed by 3-hydroxyacyl-[acyl-carrier-protein] dehydratase: fabZ.
Step 20: trans-Dodec-2-enoyl-[acp] <=> Dodecanoyl-[acyl-carrier protein]. Dodecanoyl-[acyl-carrier protein] + NAD+ <=> trans-Dodec-2-enoyl-[acp] + NADH + H+ (R04724, EC 1.3.1.9). Catalysed by enoyl-[acyl-carrier protein] reductase II: DTL3_0526.
Step 21: Dodecanoyl-[acyl-carrier protein] + Malonyl-[acyl-carrier protein] => 3-Oxotetradecanoyl-[acp]. Dodecanoyl-[acyl-carrier protein] + Malonyl-[acyl-carrier protein] <=> 3-Oxotetradecanoyl-[acp] + CO2 + Acyl-carrier protein (R04726, EC 2.3.1.179). Catalysed by 3-oxoacyl-[acyl-carrier-protein] synthase II: fabF.
Step 22: 3-Oxotetradecanoyl-[acp] <=> (3R)-3-Hydroxytetradecanoyl-[acyl-carrier protein]. (3R)-3-Hydroxytetradecanoyl-[acyl-carrier protein] + NADP+ <=> 3-Oxotetradecanoyl-[acp] + NADPH + H+ (R04566, EC 1.1.1.100). Catalysed by 3-oxoacyl-[acyl-carrier protein] reductase: fabG.
Step 23: (3R)-3-Hydroxytetradecanoyl-[acyl-carrier protein] <=> trans-Tetradec-2-enoyl-[acp]. (3R)-3-Hydroxytetradecanoyl-[acyl-carrier protein] <=> trans-Tetradec-2-enoyl-[acp] + H2O (R04568, EC 4.2.1.59). Catalysed by 3-hydroxyacyl-[acyl-carrier-protein] dehydratase: fabZ.
Step 24: trans-Tetradec-2-enoyl-[acp] <=> Tetradecanoyl-[acp]. Tetradecanoyl-[acp] + NAD+ <=> trans-Tetradec-2-enoyl-[acp] + NADH + H+ (R04966, EC 1.3.1.9). Catalysed by enoyl-[acyl-carrier protein] reductase II: DTL3_0526.
Step 25: Tetradecanoyl-[acp] + Malonyl-[acyl-carrier protein] => 3-Oxohexadecanoyl-[acp]. Tetradecanoyl-[acp] + Malonyl-[acyl-carrier protein] <=> 3-Oxohexadecanoyl-[acp] + CO2 + Acyl-carrier protein (R04968, EC 2.3.1.179). Catalysed by 3-oxoacyl-[acyl-carrier-protein] synthase II: fabF.
Step 26: 3-Oxohexadecanoyl-[acp] <=> (3R)-3-Hydroxypalmitoyl-[acyl-carrier protein]. (3R)-3-Hydroxypalmitoyl-[acyl-carrier protein] + NADP+ <=> 3-Oxohexadecanoyl-[acp] + NADPH + H+ (R04543, EC 1.1.1.100). Catalysed by 3-oxoacyl-[acyl-carrier protein] reductase: fabG.
Step 27: (3R)-3-Hydroxypalmitoyl-[acyl-carrier protein] <=> trans-Hexadec-2-enoyl-[acp]. (3R)-3-Hydroxypalmitoyl-[acyl-carrier protein] <=> trans-Hexadec-2-enoyl-[acp] + H2O (R04544, EC 4.2.1.59). Catalysed by 3-hydroxyacyl-[acyl-carrier-protein] dehydratase: fabZ.
Step 28: trans-Hexadec-2-enoyl-[acp] <=> Hexadecanoyl-[acp]. Hexadecanoyl-[acp] + NAD+ <=> trans-Hexadec-2-enoyl-[acp] + NADH + H+ (R04969, EC 1.3.1.9). Catalysed by enoyl-[acyl-carrier protein] reductase II: DTL3_0526.

Further reactions
- Malonyl-CoA => Malonyl-[acyl-carrier protein]. Malonyl-CoA + Acyl-carrier protein <=> CoA + Malonyl-[acyl-carrier protein] (R01626, EC 2.3.1.39). Catalysed by [acyl-carrier-protein] S-malonyltransferase: fabD (DTL3_0527).
- Acyl-[acyl-carrier protein] + Malonyl-[acyl-carrier protein] => 3-Oxoacyl-[acyl-carrier protein]. Acyl-[acyl-carrier protein] + Malonyl-[acyl-carrier protein] <=> 3-Oxoacyl-[acyl-carrier protein] + CO2 + Acyl-carrier protein (R02768, EC 2.3.1.179). Catalysed by 3-oxoacyl-[acyl-carrier-protein] synthase II: fabF.
- 3-Oxoacyl-[acyl-carrier protein] <=> (3R)-3-Hydroxyacyl-[acyl-carrier protein]. (3R)-3-Hydroxyacyl-[acyl-carrier protein] + NADP+ <=> 3-Oxoacyl-[acyl-carrier protein] + NADPH + H+ (R02767, EC 1.1.1.100). Catalysed by 3-oxoacyl-[acyl-carrier protein] reductase: fabG.
- (3R)-3-Hydroxyacyl-[acyl-carrier protein] <=> trans-2,3-Dehydroacyl-[acyl-carrier protein]. (3R)-3-Hydroxyacyl-[acyl-carrier protein] <=> trans-2,3-Dehydroacyl-[acyl-carrier protein] + H2O (R10208, EC 4.2.1.59). Catalysed by 3-hydroxyacyl-[acyl-carrier-protein] dehydratase: fabZ.
- trans-2,3-Dehydroacyl-[acyl-carrier protein] <=> Acyl-[acyl-carrier protein]. Acyl-[acyl-carrier protein] + NAD+ <=> trans-2,3-Dehydroacyl-[acyl-carrier protein] + NADH + H+ (R01403, EC 1.3.1.9). Catalysed by enoyl-[acyl-carrier protein] reductase II: DTL3_0526.
- Hexadecanoyl-[acp] + Malonyl-[acyl-carrier protein] => 3-Oxostearoyl-[acp]. Hexadecanoyl-[acp] + Malonyl-[acyl-carrier protein] <=> 3-Oxostearoyl-[acp] + Acyl-carrier protein + CO2 (R07762, EC 2.3.1.179). Catalysed by 3-oxoacyl-[acyl-carrier-protein] synthase II: fabF.
- 3-Oxostearoyl-[acp] <=> (3R)-3-Hydroxyoctadecanoyl-[acyl-carrier protein]. 3-Oxostearoyl-[acp] + NADPH + H+ <=> (3R)-3-Hydroxyoctadecanoyl-[acyl-carrier protein] + NADP+ (R07763, EC 1.1.1.100). Catalysed by 3-oxoacyl-[acyl-carrier protein] reductase: fabG.
- (3R)-3-Hydroxyoctadecanoyl-[acyl-carrier protein] <=> (2E)-Octadecenoyl-[acp]. (3R)-3-Hydroxyoctadecanoyl-[acyl-carrier protein] <=> (2E)-Octadecenoyl-[acp] + H2O (R07764, EC 2.3.1.-, 4.2.1.-). Catalysed by 3-hydroxyacyl-[acyl-carrier-protein] dehydratase: fabZ.
- (2E)-Octadecenoyl-[acp] <=> Octadecanoyl-[acyl-carrier protein]. (2E)-Octadecenoyl-[acp] + NADH + H+ <=> Octadecanoyl-[acyl-carrier protein] + NAD+ (R07765, EC 1.3.1.9). Catalysed by enoyl-[acyl-carrier protein] reductase II: DTL3_0526.

Other genes on the map
- DTL3_0287: hypothetical protein [K02078]

Compounds on the reference map, across all species
Acetyl-CoA; Malonyl-CoA; Palmitoyl-CoA; Acyl-[acyl-carrier protein]; Acyl-carrier protein; Hexadecanoic acid; Malonate; Long-chain fatty acid; 3-Oxoacyl-[acyl-carrier protein]; trans-2,3-Dehydroacyl-[acyl-carrier protein]; (9Z)-Octadecenoic acid; Oleoyl-[acyl-carrier protein]; Malonyl-[acyl-carrier protein]; (3R)-3-Hydroxyacyl-[acyl-carrier protein]; Octadecanoic acid; Decanoic acid; Dodecanoic acid; Long-chain acyl-CoA; Acetyl-[acyl-carrier protein]; Octadecanoyl-[acyl-carrier protein]; cis-Dec-3-enoyl-[acp]; But-2-enoyl-[acyl-carrier protein]; (3R)-3-Hydroxybutanoyl-[acyl-carrier protein]; (3R)-3-Hydroxydecanoyl-[acyl-carrier protein]; (3R)-3-Hydroxyoctanoyl-[acyl-carrier protein]; (3R)-3-Hydroxypalmitoyl-[acyl-carrier protein]; (3R)-3-Hydroxytetradecanoyl-[acyl-carrier protein]; Dodecanoyl-[acyl-carrier protein]; Acetoacetyl-[acp]; Butyryl-[acp]; 3-Oxohexanoyl-[acp]; (3R)-3-Hydroxyhexanoyl-[acyl-carrier protein]; trans-Hex-2-enoyl-[acp]; Hexanoyl-[acp]; 3-Oxooctanoyl-[acp]; trans-Oct-2-enoyl-[acp]; Octanoyl-[acp]; 3-Oxodecanoyl-[acp]; trans-Dec-2-enoyl-[acp]; Decanoyl-[acp]; 3-Oxododecanoyl-[acp]; (3R)-3-Hydroxydodecanoyl-[acyl-carrier protein]; trans-Dodec-2-enoyl-[acp]; 3-Oxotetradecanoyl-[acp]; trans-Tetradec-2-enoyl-[acp]; Tetradecanoyl-[acp]; 3-Oxohexadecanoyl-[acp]; trans-Hexadec-2-enoyl-[acp]; Hexadecanoyl-[acp]; Octanoic acid; Tetradecanoic acid; (9Z)-Hexadecenoic acid; 3-Oxostearoyl-[acp]; (3R)-3-Hydroxyoctadecanoyl-[acyl-carrier protein]; (2E)-Octadecenoyl-[acp]; Hexadecenoyl-[acyl-carrier protein]; Long-chain acyl-[acyl-carrier protein]; n-7 Unsaturated acyl-[acyl-carrier protein]

Modules complete in this genome
- Fatty acid biosynthesis, elongation (M00083)

Related pathways
- Citrate cycle (TCA cycle); Mycolic acid biosynthesis; Glycerolipid metabolism; Glycerophospholipid metabolism; Pyruvate metabolism; Lipoic acid metabolism
